1,4-dihydroxy-2-naphthoate biosynthesis in Nocardia coubleae

Class: Quinol/quinone metabolism. Proteins placed by automatic annotation (unreviewed entries).

Sub-pathway: 1,4-dihydroxy-2-naphthoate from chorismate
Step 2 of 7: 2-succinyl-5-enolpyruvyl-6-hydroxy-3-cyclohexene-1-carboxylic-acid synthase (EC 2.2.1.9). Genes: menD (HGA10_11310, A0A846W4X3)
  isochorismate + 2-oxoglutarate + H(+) = 5-enolpyruvoyl-6-hydroxy-2-succinyl-cyclohex-3-ene-1-carboxylate + CO2 [RHEA:25593]
Step 4 of 7: o-succinylbenzoate synthase (EC 4.2.1.113). Genes: menC (HGA10_08720, A0A846W3T0)
  (1R,6R)-6-hydroxy-2-succinyl-cyclohexa-2,4-diene-1-carboxylate = 2-succinylbenzoate + H2O [RHEA:10196]
Step 6 of 7: 1,4-dihydroxy-2-naphthoyl-CoA synthase (EC 4.1.3.36). Genes: menB (HGA10_11295, A0A846W570)
  2-succinylbenzoyl-CoA + H(+) = 1,4-dihydroxy-2-naphthoyl-CoA + H2O [RHEA:26562]
